A KEGG organism pathway
Organism: Sinorhizobium sp. CCBAU 05631 (Prokaryotes > Bacteria > Alphaproteobacteria > Sinorhizobium)
The steps and any description are KEGG's general ones. This genome's genes are matched to them by orthology.

## Genes
  SS05631_c22450: D-alanine--D-alanine ligase [K01921; EC 6.3.2.4]
  SS05631_b57690: Alanine racemase [K01775; EC 5.1.1.1]
  SS05631_c08600: Alanine racemase [K01775; EC 5.1.1.1]
  SS05631_c22520: UDP-N-acetylmuramoylalanyl-D-glutamyl-2,6-diaminopimelate--D-alanyl-D-alanine ligase [K01929; EC 6.3.2.10]
  SS05631_c22510: Phospho-N-acetylmuramoyl-pentapeptide-transferase [K01000; EC 2.7.8.13]
  SS05631_c22480: UDP-N-acetylglucosamine--N-acetylmuramyl-(pentapeptide) pyrophosphoryl-undecaprenol N-acetylglucosamine transferase [K02563; EC 2.4.1.227]

The pathway described above: Vancomycin resistance - Sinorhizobium sp. CCBAU 05631
KEGG pathway sino01502
Class: Human Diseases > Drug resistance: antimicrobial
